Solute transport > carrier-mediated transport > MFS superfamily > small solute transporter (BT1)
Erigeron canadensis, MapMan bin assignment (PLAZA 5.0)

Identifier: 24.2.2.5
Parent bin: Solute transport > carrier-mediated transport > MFS superfamily

Genes assigned to this bin (8):
ECA232G0265, ECA232G4106, ECA233G1572, ECA236G2465, ECA246G0540, ECA246G2018, ECA247G3089, ECA248G1656
